Arginine biosynthesis - Drosophila ananassae
KEGG pathway dan00220
Organism: Drosophila ananassae (Eukaryotes > Animals > Insects > Diptera)
Projected from a reference pathway through KEGG orthologs, so not all of it need apply to this organism.
Class: Metabolism > Amino acid metabolism

[Ornithine-ammonia cycle (module M00978, partly present)]
Step 1: Ammonia => L-Glutamine. ATP + L-Glutamate + Ammonia <=> ADP + Orthophosphate + L-Glutamine (R00253, EC 6.3.1.2). Catalysed by glutamine synthetase: Gs1 (6497681), Gs2 (6505203).
Step 2: L-Glutamine => Carbamoyl phosphate. 2 ATP + L-Glutamine + HCO3- + H2O <=> 2 ADP + Orthophosphate + L-Glutamate + Carbamoyl phosphate (R00575, EC 6.3.5.5). Catalysed by carbamoyl-phosphate synthase / aspartate carbamoyltransferase / dihydroorotase: rudimentary (6504506).
Step 3: Carbamoyl phosphate => L-Citrulline. Reaction R01398. No gene is listed for this step.
Step 4: L-Citrulline => N-(L-Arginino)succinate. ATP + L-Citrulline + L-Aspartate <=> AMP + Diphosphate + N-(L-Arginino)succinate (R01954, EC 6.3.4.5). Catalysed by argininosuccinate synthase: Ass (6499439).
Step 5: N-(L-Arginino)succinate => L-Arginine. N-(L-Arginino)succinate <=> Fumarate + L-Arginine (R01086, EC 4.3.2.1). Catalysed by argininosuccinate lyase: Argl (6497174).
Step 6: L-Arginine => CO2 + Ammonia. Reaction R13308. No gene is listed for this step.

[Further reactions]
  N-Acetylornithine => L-Ornithine. N-Acetylornithine + H2O <=> Acetate + L-Ornithine (R00669, EC 3.5.1.14). Catalysed by aminoacylase: 6499765, 6499766, 6499767, 6499768, 6500302.
  L-Arginine => L-Ornithine + Urea. L-Arginine + H2O <=> L-Ornithine + Urea (R00551, EC 3.5.3.1). Catalysed by arginase: arg (6504609).
  L-Glutamate <=> Ammonia. L-Glutamate + NAD+ + H2O <=> 2-Oxoglutarate + Ammonia + NADH + H+ (R00243, EC 1.4.1.3). Catalysed by glutamate dehydrogenase (NAD(P)+): Gdh (6500756), bb8 (6500793).
  L-Glutamate <=> Ammonia. L-Glutamate + NADP+ + H2O <=> 2-Oxoglutarate + Ammonia + NADPH + H+ (R00248, EC 1.4.1.3). Catalysed by glutamate dehydrogenase (NAD(P)+): Gdh, bb8.
  L-Arginine <=> L-Citrulline. 2 L-Arginine + 4 Oxygen + 3 NADPH + 3 H+ <=> 2 Nitric oxide + 2 L-Citrulline + 3 NADP+ + 4 H2O (R00557, EC 1.14.13.39). Catalysed by nitric-oxide synthase, brain: Nos (6496893).
  L-Glutamine => Ammonia. L-Glutamine + H2O <=> L-Glutamate + Ammonia (R00256, EC 3.5.1.2, 6.3.5.5). Catalysed by glutaminase: GLS (6494326); carbamoyl-phosphate synthase / aspartate carbamoyltransferase / dihydroorotase: rudimentary.
  2-Oxoglutarate => L-Glutamate. L-Alanine + 2-Oxoglutarate <=> Pyruvate + L-Glutamate (R00258, EC 2.6.1.2). Catalysed by alanine transaminase: 6502165.
  2-Oxoglutarate => L-Glutamate. L-Aspartate + 2-Oxoglutarate <=> Oxaloacetate + L-Glutamate (R00355, EC 2.6.1.1). Catalysed by aspartate aminotransferase, cytoplasmic: 6493546, Got1 (6494632); aspartate aminotransferase, mitochondrial: Got2 (6498125).
